photosynthesis light reactions

Organism: Malus domestica
Source: MdomesticaCyc enzyme list, placed on PMN pathways by enzyme name (computationally predicted pathway/genome database)

Identifier: PWY-101
Pathway class: Electron Transfer Chains; Photosynthesis
Part of: oxygenic photosynthesis
Expected taxonomic range: Cyanobacteriota; Dictyochophyceae; Glaucocystophyceae; Chlorarachniophyceae; Raphidophyceae; Eustigmatophyceae; Dinophyceae; Chromerida; Bacillariophyta; Cryptophyta; Haptophyceae; Xanthophyceae; Chlorophyta; Euglenozoa; Rhodophyta; Phaeophyceae; Chrysophyceae; Bacteria; Viridiplantae
Evidence in the reference record: experimental

Summary (from the reference record of this pathway):
Photosynthesis is composed of two processes, the light reactions and the dark reactions. The light reactions take place in the two photosystems - photosystem I and photosystem II, where light energy is harvested and is used to power the transfer of electrons from water, via a series of electron donors and acceptors, to the final acceptor NADP+, which is reduced to NADPH. The NADPH generated by the light reactions is used for sugar synthesis in the dark reactions. The light reactions also generate a proton motive force across the thylakoid membrane, and the proton gradient is used to synthesize ATP. There are two general chemical reactions involved in the light reactions: water oxidation in photosystem II, and NADP reduction in photosystem I. Both of the photosystems are large multiprotein complexes contained within the thylakoid membranes of all types of plants, algae and cyanobacteria, and both photosystems capture the light by means of large antennae systems, consisting of chlorophylls and carotenoids. Photosystem II (PSII) utilizes solar energy for splitting water molecules, and transfers the electrons obtained from the water molecule via an electron transfer chain that ends with a plastoquinone. The excitation of the photosystem II reaction center (RC) via light absorption by chlorophylls in the antenna drives the transfer of a very high potential electron from the cluster of four chlorophylls bound to the D1- and D2-proteins (known as P680) to a pheophytin acceptor, resulting in a P680* radical. The radical transfers the electron to a firmly bound a plastoquinone (PQ) called QA, which transfers it to a second, not firmly bound PQ, called QB. When QB is fully reduced and protonated to PLASTOQUINOL-1 (PQH2) form, it diffuses from the QB-binding site into the lipid matrix of the membrane (for more information see photosystem II). The path between the two photosystems is not direct. The QB plastoquinone first transfers the electrons to a third complex, the plastoquinol--plastocyanin reductase (better known as the cytochrome b6f complex monomer), where the electrons are transferred to the protein plastocyanin. Finally plastocyanin travels to photosystem I, and delivers the electrons to one of its components, P700, which is located on the inside of the thylakoids (the lumen). photosystem I (PS I) catalyzes the light driven electron transfer from plastocyanin to a ferredoxin, which is on the stromal side of the membrane. As in photosystem II, photosystem I performs both light capturing and electron transfer. The light capturing is performed by the large antenna system that consists of 90 antenna chlorophylls and 22 carotenoids. The electron transport chain consists of six chlorophylls, two phylloquinones and three [4Fe-4S] iron-sulfur clusters. The electron transfer chain of PS I starts with P700, a heterodimer of a chlorophyll a and a chlorophyll a' (the C13 epimer of chlorophyll a). As in photosystem II, a high energy electron is removed from P700 after excitation by light, and that electron is transferred through the system. The role of the electron delivered from photosystem II by plastocyanin is to re-reduce P700. From P700 the electron is transferred stepwise to A (a chlorophyll a molecule), A0 (another chlorophyll a molecule), A1 (a phylloquinone molecule) and then through three 4Fe4S clusters, named FX, FA and FB. From the terminal 4Fe4S cluster, FB, the electron is transferred to the 2Fe2S cluster of a ferredoxin, which leaves photosystem I and transfers the electron to the ferredoxin-NADP oxidoreductase (EC 1.18.1.2), where NADP+ is finally reduced to NADPH. Under conditions of iron limitation, a flavodoxin may replace the ferredoxin [PMID 15977059]. Cyanobacterial PS I can exist in both trimeric and monomeric forms. The trimeric form has been shown to be the prominent oligomeric state at low light intensity. The monomeric unit of PSI from Synechococcus elongatus consists of 12 protein subunits, to which 127 cofactors are non-covalently bound. Some components of photosystem I and photosystem II in plants are different from those in photosynthetic microbes.

Reaction steps:
1. hν [cytosol] + 2 plastoquinone + 4 H+ [out] + 2 H2O [in] => 2 plastoquinol + 4 H+ [in] + dioxygen [in] (EC 1.10.3.9; PSII-RXN)
   enzyme: photosystem II, encoded by MD02G1087100, MD03G1200900, MD03G1212800, MD04G1191200, MD05G1012500, MD06G1001700, MD06G1065900, MD08G1070100, MD08G1136300, MD08G1154700, MD09G1235700, MD09G1282000, MD09G1282100, MD10G1012400, MD11G1227900, MD12G1203800, MD15G1115400, MD15G1214700, MD16G1283100, MD00G1121600
2. a plastoquinol + 2 oxidized plastocyanin [in] + 2 H+ [out] => a plastoquinone + 4 H+ [in] + 2 reduced plastocyanin [in] (EC 7.1.1.6; PLASTOQUINOL--PLASTOCYANIN-REDUCTASE-RXN)
   enzyme: plastoquinol-plastocyanin reductase, encoded by MD09G1098000, MD09G1098300, MD10G1189200, MD11G1138700, MD16G1017300, MD17G1086300
3. hν [cytosol] + a reduced plastocyanin [in] + an oxidized ferredoxin [iron-sulfur] cluster [out] => an oxidized plastocyanin [in] + a reduced ferredoxin [iron-sulfur] cluster [out] (EC 1.97.1.12; RXN-15479)
   enzyme: photosystem I, encoded by MD02G1099400, MD03G1042800, MD03G1150500, MD04G1244400, MD05G1127800, MD05G1259200, MD05G1276100, MD07G1160900, MD10G1238800, MD11G1068500, MD11G1169900, MD11G1234000, MD12G1260300, MD15G1441800, MD17G1209900, MD00G1109700, MD01G1004300, MD01G1089400
4. NADP+ [out] + H+ [out] + 2 reduced ferredoxin [iron-sulfur] cluster [out] <=> 2 oxidized ferredoxin [iron-sulfur] cluster [out] + NADPH [out] (EC 1.18.1.2; 1.18.1.2-RXN)
   enzyme: ferredoxin-NADP+ reductase, encoded by MD02G1130800, MD05G1273100, MD10G1253200, MD15G1244500

Genes (48): MD02G1087100, MD03G1200900, MD03G1212800, MD04G1191200, MD05G1012500, MD06G1001700, MD06G1065900, MD08G1070100, MD08G1136300, MD08G1154700, MD09G1235700, MD09G1282000, MD09G1282100, MD10G1012400, MD11G1227900, MD12G1203800, MD15G1115400, MD15G1214700, MD16G1283100, MD00G1121600, MD09G1098000, MD09G1098300, MD10G1189200, MD11G1138700, MD16G1017300, MD17G1086300, MD02G1099400, MD03G1042800, MD03G1150500, MD04G1244400, MD05G1127800, MD05G1259200, MD05G1276100, MD07G1160900, MD10G1238800, MD11G1068500, MD11G1169900, MD11G1234000, MD12G1260300, MD15G1441800, MD17G1209900, MD00G1109700, MD01G1004300, MD01G1089400, MD02G1130800, MD05G1273100, MD10G1253200, MD15G1244500
